A KEGG organism pathway
Organism: Pseudoxanthomonas sp. SE1 (Prokaryotes > Bacteria > other Gammaproteobacteria > Pseudoxanthomonas)
Projected from a reference pathway through KEGG orthologs, so not all of it need apply to this organism.
Only part of this genome's gene assignments is listed here.

Genes:
  OY559_01970: 16S ribosomal RNA [K01977]
  rplA (OY559_14840): large subunit ribosomal protein L1 [K02863]
  rplJ (OY559_14835): large subunit ribosomal protein L10 [K02864]
  rplK (OY559_14845): large subunit ribosomal protein L11 [K02867]
  rplN (OY559_14740): large subunit ribosomal protein L14 [K02874]
  rplO (OY559_14695): large subunit ribosomal protein L15 [K02876]
  rplP (OY559_14755): large subunit ribosomal protein L16 [K02878]
  rplQ (OY559_14665): large subunit ribosomal protein L17 [K02879]
  rplR (OY559_14710): large subunit ribosomal protein L18 [K02881]
  rplB (OY559_14775): large subunit ribosomal protein L2 [K02886]
  rplT (OY559_05055): large subunit ribosomal protein L20 [K02887]
  rplU (OY559_05845): large subunit ribosomal protein L21 [K02888]
  rplV (OY559_14765): large subunit ribosomal protein L22 [K02890]
  rplW (OY559_14780): large subunit ribosomal protein L23 [K02892]
  rplX (OY559_14735): large subunit ribosomal protein L24 [K02895]
  OY559_14895: 50S ribosomal protein L25/general stress protein Ctc [K02897]
  rpmA (OY559_05850): large subunit ribosomal protein L27 [K02899]
  rpmB (OY559_19005): large subunit ribosomal protein L28 [K02902]
  rpmC (OY559_14750): large subunit ribosomal protein L29 [K02904]
  rplC (OY559_14790): large subunit ribosomal protein L3 [K02906]
  rpmD (OY559_14700): large subunit ribosomal protein L30 [K02907]
  rpmF (OY559_07285): large subunit ribosomal protein L32 [K02911]
  rpmG (OY559_19010): large subunit ribosomal protein L33 [K02913]
  rpmH (OY559_19745): large subunit ribosomal protein L34 [K02914]
  rpmI (OY559_05050): large subunit ribosomal protein L35 [K02916]
  ykgO (OY559_10880): large subunit ribosomal protein L36 [K02919]
  rplE (OY559_14730): large subunit ribosomal protein L5 [K02931]
  rplL (OY559_14830): large subunit ribosomal protein L7/L12 [K02935]
  rplI (OY559_09190): large subunit ribosomal protein L9 [K02939]
  rpsA (OY559_10870): small subunit ribosomal protein S1 [K02945]
  rpsK (OY559_14680): small subunit ribosomal protein S11 [K02948]
  rpsL (OY559_14815): small subunit ribosomal protein S12 [K02950]
  rpsM (OY559_14685): small subunit ribosomal protein S13 [K02952]
  rpsN (OY559_14725): small subunit ribosomal protein S14 [K02954]
  rpsO (OY559_12575): small subunit ribosomal protein S15 [K02956]
  rpsP (OY559_13360): small subunit ribosomal protein S16 [K02959]
  rpsQ (OY559_14745): small subunit ribosomal protein S17 [K02961]
  rpsR (OY559_09185): small subunit ribosomal protein S18 [K02963]
  rpsS (OY559_14770): small subunit ribosomal protein S19 [K02965]
  rpsB (OY559_05640): small subunit ribosomal protein S2 [K02967]
  rpsU (OY559_01120): small subunit ribosomal protein S21 [K02970]
  rpsC (OY559_14760): small subunit ribosomal protein S3 [K02982]
  rpsD (OY559_14675): small subunit ribosomal protein S4 [K02986]
  rpsE (OY559_14705): small subunit ribosomal protein S5 [K02988]
  rpsF (OY559_09180): small subunit ribosomal protein S6 [K02990]
  rpsG (OY559_14810): small subunit ribosomal protein S7 [K02992]
  rpsH (OY559_14720): small subunit ribosomal protein S8 [K02994]
  rpsI (OY559_03420): small subunit ribosomal protein S9 [K02996]

Name of this pathway: Ribosome - Pseudoxanthomonas sp. SE1
KEGG pathway psse03010
Class: Genetic Information Processing > Translation
